Phosphatidylglycerol biosynthesis in Helicobacter jaachi

Class: Phospholipid metabolism. Proteins placed by automatic annotation (unreviewed entries).

Other members. Genes: LS71_006865 (A0A4U8TAL4)
